Organism: Rattus norvegicus (translated from human by orthology)
Modification: phosphorylation
Evidence: text mining, prediction, high-throughput screens or automatic expansion of pathway diagrams; not curated as such by hand; the effect may be indirect

Proteins and sites reported downstream:
Eif4ebp1: Thr69 [REACH; PMID 27231847]
Mtor: Ser2448 [REACH; PMID 27231847]

Upstream protein: Slc1a1